Path2Models BMID000000142377: Porphyrin and chlorophyll metabolism
Organism: Encephalitozoon intestinalis (strain ATCC 50506)
2 reactions and 2 genes.
The model assigns no subsystems; reactions are grouped by the KEGG pathway of their KEGG reaction, so a group may be only a fragment of its pathway. Arrows are two-way because the pipeline did not curate directions.

- 4 H(+) + 4 Fe(2+) + dioxygen <-> 4 Fe(3+) + 2 H2O in the intracellular. Fe(II):oxygen oxidoreductase (EC 1.16.3.1), encoded by Eint_061340. KEGG R00078.
- ATP + L-glutamate + tRNA(Glu) <-> diphosphate(3-) + AMP + L-glutamyl-tRNA(Glu) in the intracellular. L-glutamate:tRNA(Glu) ligase (AMP-forming) (EC 6.1.1.17, 6.1.1.24), encoded by Eint_021170. KEGG R05578.